Organism: Amycolatopsis japonica. Proteins placed by automatic annotation (unreviewed entries).

Sub-pathway: L-threonine from L-aspartate
Step 1 of 5: aspartate kinase (EC 2.7.2.4). Genes: AJAP_18745 (A0A075UW32), ask (AJAP_39910, A0A075V8R7)
  L-aspartate + ATP = 4-phospho-L-aspartate + ADP [RHEA:23776]
Step 2 of 5: aspartate-semialdehyde dehydrogenase (EC 1.2.1.11). Genes: asd (AJAP_39905, A0A075VCX9)
  L-aspartate 4-semialdehyde + phosphate + NADP(+) = 4-phospho-L-aspartate + NADPH + H(+) [RHEA:24284]
Step 3 of 5: homoserine dehydrogenase (EC 1.1.1.3). Genes: hom (AJAP_06025, A0A075UMN1)
  L-homoserine + NAD(+) = L-aspartate 4-semialdehyde + NADH + H(+) [RHEA:15757]
  L-homoserine + NADP(+) = L-aspartate 4-semialdehyde + NADPH + H(+) [RHEA:15761]
Step 4 of 5: homoserine kinase (EC 2.7.1.39). Genes: thrB (AJAP_06035, A0A075UV79)
  L-homoserine + ATP = O-phospho-L-homoserine + ADP + H(+) [RHEA:13985]
Step 5 of 5: threonine synthase (EC 4.2.3.1). Genes: thrC (AJAP_06030, A0A075UNM2)
  O-phospho-L-homoserine + H2O = L-threonine + phosphate [RHEA:10840]

Pathway: L-threonine biosynthesis (amino-acid biosynthesis) in Amycolatopsis japonica.
